Target: Cdkl1
Organism: Mus musculus (translated from human by orthology)
Identifier: Q8CEQ0
Protein name: Cyclin-dependent kinase-like 1

Regulation collected from pathway and interaction resources:
Signalling regulators without a cited paper, each activates Cdkl1: Ltf [Wang]
Ar (Androgen receptor) regulates transcription of Cdkl1 [HTRIdb; PMID 20610535]
E2f4 (Transcription factor E2F4) regulates transcription of Cdkl1 [HTRIdb; PMID 17531812]
Foxp3 (Forkhead box protein P3) regulates transcription of Cdkl1 [HTRIdb; PMID 20554955]